Organism: Lonicera japonica
Source: MapMan bin assignment (PLAZA 5.0)

Genes assigned to this bin (1):
- Lj8A569T40

MapMan bin: Protein modification > phosphorylation > CMGC protein kinase superfamily > CDK protein kinase families > protein kinase (CDKA)
Identifier: 18.4.3.1.1
Parent bin: Protein modification > phosphorylation > CMGC protein kinase superfamily > CDK protein kinase families
